A KEGG organism pathway
Organism: Chanodichthys erythropterus (predatory carp) (Eukaryotes > Animals > Fishes > Cypriniformes)
Genes are placed on KEGG's reference pathway by orthology. The organism may not use every step.

Reaction sequence 1:
1) Propanoyl-CoA => (S)-Methylmalonyl-CoA. ATP + Propanoyl-CoA + HCO3- <=> ADP + Orthophosphate + (S)-Methylmalonyl-CoA (R01859, EC 6.4.1.3). Catalysed by propionyl-CoA carboxylase alpha subunit: pcca (137031661); propionyl-CoA carboxylase beta subunit: pccb (137002451).
2) (S)-Methylmalonyl-CoA <=> (R)-Methylmalonyl-CoA. (R)-Methylmalonyl-CoA <=> (S)-Methylmalonyl-CoA (R02765, EC 5.1.99.1). Catalysed by methylmalonyl-CoA/ethylmalonyl-CoA epimerase: mcee (137030474).
3) (R)-Methylmalonyl-CoA <=> Succinyl-CoA (R00833, EC 5.4.99.2). Catalysed by methylmalonyl-CoA mutase: mmut (137018546).

Reaction sequence 2 (genes listed for only part of it):
1) Propanoyl-CoA <=> Propenoyl-CoA. Electron-transferring flavoprotein + Propanoyl-CoA <=> Reduced electron-transferring flavoprotein + Propenoyl-CoA (R04432, EC 1.3.8.1). Catalysed by butyryl-CoA dehydrogenase: acads (137029432). Alternatively: Propanoyl-CoA + Oxygen <=> Propenoyl-CoA + Hydrogen peroxide (R12356, EC 1.3.3.6). Catalysed by acyl-CoA oxidase: acox1 (137011014), acox3 (137031164).
2) Propenoyl-CoA <=> 3-Hydroxypropionyl-CoA. 3-Hydroxypropionyl-CoA <=> Propenoyl-CoA + H2O (R03045, EC 4.2.1.17). Catalysed by enoyl-CoA hydratase: echs1 (137020057); enoyl-CoA hydratase / 3-hydroxyacyl-CoA dehydrogenase / 3,2-trans-enoyl-CoA isomerase: ehhadh (137035960); enoyl-CoA hydratase / long-chain 3-hydroxyacyl-CoA dehydrogenase: hadhab (137006404), hadhaa (137018605).
3) 3-Hydroxypropionyl-CoA => 3-Hydroxypropanoate. 3-Hydroxypropanoate + CoA <=> 3-Hydroxypropionyl-CoA + H2O (R03158, EC 3.1.2.4). Catalysed by 3-hydroxyisobutyryl-CoA hydrolase: hibch (137035388).
4) 3-Hydroxypropanoate <=> 3-Oxopropanoate. Reaction R01608. No gene is listed for this step.
5) 3-Oxopropanoate => Acetyl-CoA. 3-Oxopropanoate + CoA + NAD+ <=> Acetyl-CoA + CO2 + NADH + H+ (R00705, EC 1.2.1.18, 1.2.1.27). Catalysed by malonate-semialdehyde dehydrogenase (acetylating) / methylmalonate-semialdehyde dehydrogenase: aldh6a1 (137006827). Alternatively: 3-Oxopropanoate + CoA + NADP+ <=> Acetyl-CoA + CO2 + NADPH + H+ (R00706, EC 1.2.1.18). Catalysed by malonate-semialdehyde dehydrogenase (acetylating) / methylmalonate-semialdehyde dehydrogenase: aldh6a1.

Further reactions:
- Propanoyl-CoA <=> Propionyladenylate. Propionyladenylate + CoA <=> AMP + Propanoyl-CoA (R00926, EC 6.2.1.1, 6.2.1.17). Catalysed by acetyl-CoA synthetase: acss2l (137002837), acss1 (137007156), acss2 (137008731); propionyl-CoA synthetase: acss3 (137024543).
- Propionyladenylate <=> Propanoate. ATP + Propanoate <=> Diphosphate + Propionyladenylate (R01354, EC 6.2.1.1, 6.2.1.17). Catalysed by acetyl-CoA synthetase: acss2l, acss1, acss2; propionyl-CoA synthetase: acss3.
- Thiamin diphosphate + 2-Oxobutanoate => 2-(alpha-Hydroxypropyl)thiamine diphosphate. 2-Oxobutanoate + Thiamin diphosphate <=> 2-(alpha-Hydroxypropyl)thiamine diphosphate + CO2 (R10996, EC 1.2.4.4). Catalysed by 2-oxoisovalerate dehydrogenase E1 component subunit alpha: bckdha (137022959); 2-oxoisovalerate dehydrogenase E1 component subunit beta: bckdhb (137030041).
- 2-(alpha-Hydroxypropyl)thiamine diphosphate + Enzyme N6-(lipoyl)lysine <=> Enzyme N6-(S-propyldihydrolipoyl)lysine + Thiamin diphosphate (R10997, EC 1.2.4.4). Catalysed by 2-oxoisovalerate dehydrogenase E1 component subunit alpha: bckdha; 2-oxoisovalerate dehydrogenase E1 component subunit beta: bckdhb.
- Enzyme N6-(S-propyldihydrolipoyl)lysine => Enzyme N6-(dihydrolipoyl)lysine + Propanoyl-CoA. Propanoyl-CoA + Enzyme N6-(dihydrolipoyl)lysine <=> CoA + Enzyme N6-(S-propyldihydrolipoyl)lysine (R10998, EC 2.3.1.168). Catalysed by 2-oxoisovalerate dehydrogenase E2 component (dihydrolipoyl transacylase): 137002756, dbt (137029105).
- Enzyme N6-(dihydrolipoyl)lysine => Enzyme N6-(lipoyl)lysine. Enzyme N6-(dihydrolipoyl)lysine + NAD+ <=> Enzyme N6-(lipoyl)lysine + NADH + H+ (R07618, EC 1.8.1.4). Catalysed by dihydrolipoyl dehydrogenase: dldh (137015256).
- beta-Alanine <=> 3-Oxopropanoate. beta-Alanine + 2-Oxoglutarate <=> 3-Oxopropanoate + L-Glutamate (R00908, EC 2.6.1.19). Catalysed by 4-aminobutyrate aminotransferase / (S)-3-amino-2-methylpropionate transaminase: abat (137017527).
- Acetyl-CoA => Malonyl-CoA. ATP + Acetyl-CoA + HCO3- <=> ADP + Orthophosphate + Malonyl-CoA (R00742, EC 6.4.1.2). Catalysed by acetyl-CoA carboxylase / biotin carboxylase 2: acacb (137034149); acetyl-CoA carboxylase / biotin carboxylase 1: acaca (137034516).
- Malonyl-CoA => Acetyl-CoA. Malonyl-CoA <=> Acetyl-CoA + CO2 (R00233, EC 4.1.1.9). Catalysed by malonyl-CoA decarboxylase: mlycd (137023282).
- (S)-Methylmalonyl-CoA => Propanoyl-CoA. (S)-Methylmalonyl-CoA <=> Propanoyl-CoA + CO2 (R00923, EC 4.1.1.-). Catalysed by ethylmalonyl-CoA/methylmalonyl-CoA decarboxylase: echdc1 (137024461).
- (S)-Methylmalonate semialdehyde => Propanoyl-CoA. (S)-Methylmalonate semialdehyde + CoA + NAD+ <=> Propanoyl-CoA + CO2 + NADH + H+ (R00935, EC 1.2.1.27). Catalysed by malonate-semialdehyde dehydrogenase (acetylating) / methylmalonate-semialdehyde dehydrogenase: aldh6a1.
- Succinate <=> Succinyl-CoA. GTP + Succinate + CoA <=> GDP + Orthophosphate + Succinyl-CoA (R00432, EC 6.2.1.4). Catalysed by succinyl-CoA synthetase alpha subunit: suclg1 (137033007); succinyl-CoA synthetase beta subunit: sucla2 (137010815), suclg2 (137021619).
- 2-Hydroxybutanoic acid <=> 2-Oxobutanoate. 2-Hydroxybutanoic acid + NAD+ <=> 2-Oxobutanoate + NADH + H+ (R01000, EC 1.1.1.27). Catalysed by L-lactate dehydrogenase: ldhbb (137014722), ldha (137015482), ldhba (137024425).

Compounds on the reference map, across all species:
Acetyl-CoA; Oxaloacetate; Succinate; Thiamin diphosphate; Malonyl-CoA; Succinyl-CoA; beta-Alanine; Propanoyl-CoA; 2-Oxobutanoate; Glycerone phosphate; Propanoate; (S)-Lactate; 3-Oxopropanoate; (S)-Lactaldehyde; Propanal; Acrylic acid; Methylglyoxal; Propane-1,2-diol; (S)-Methylmalonyl-CoA; Propynoate; Lactoyl-CoA; Propenoyl-CoA; 3-Hydroxypropanoate; (R)-Methylmalonyl-CoA; Methylmalonate; 2-Methylcitrate; beta-Alanyl-CoA; Propanoyl phosphate; (Z)-But-2-ene-1,2,3-tricarboxylate; (2S,3R)-3-Hydroxybutane-1,2,3-tricarboxylate; Hydroxyacetone; 3-Hydroxypropionyl-CoA; Propane-1-ol; Propionyladenylate; 2-Hydroxybutanoic acid; 3-Oxopropionyl-CoA; (S)-Methylmalonate semialdehyde; Enzyme N6-(lipoyl)lysine; Enzyme N6-(dihydrolipoyl)lysine; 2-(alpha-Hydroxypropyl)thiamine diphosphate; Enzyme N6-(S-propyldihydrolipoyl)lysine; 2-Methyl-trans-aconitate

Name of this pathway: Propanoate metabolism - Chanodichthys erythropterus (predatory carp)
KEGG pathway cery00640
Class: Metabolism > Carbohydrate metabolism

Modules complete in this genome:
- Propanoyl-CoA metabolism, propanoyl-CoA => succinyl-CoA (M00741)

Related pathways:
- Glycolysis / Gluconeogenesis; Citrate cycle (TCA cycle); Glycine, serine and threonine metabolism; Cysteine and methionine metabolism; Valine, leucine and isoleucine degradation; beta-Alanine metabolism; Pyruvate metabolism; Pantothenate and CoA biosynthesis
